MapMan bin: Amino acid metabolism > biosynthesis > aspartate family > aspartate-derived amino acids
Species: Zea mays
Database: MapMan bin assignment (PLAZA 5.0)
Identifier: 4.1.2.2
Parent bin: Amino acid metabolism > biosynthesis > aspartate family
Child terms with annotated genes: Amino acid metabolism > biosynthesis > aspartate family > aspartate-derived amino acids > aspartate kinase (4); Amino acid metabolism > biosynthesis > aspartate family > aspartate-derived amino acids > aspartate-semialdehyde dehydrogenase (1); Amino acid metabolism > biosynthesis > aspartate family > aspartate-derived amino acids > lysine (9); Amino acid metabolism > biosynthesis > aspartate family > aspartate-derived amino acids > bifunctional homoserine dehydrogenase and aspartate kinase (3); Amino acid metabolism > biosynthesis > aspartate family > aspartate-derived amino acids > methionine (28); Amino acid metabolism > biosynthesis > aspartate family > aspartate-derived amino acids > threonine (3); Amino acid metabolism > biosynthesis > aspartate family > aspartate-derived amino acids > isoleucine (15)

Amino acid metabolism > biosynthesis > aspartate family > aspartate-derived amino acids > aspartate kinase (4):
- LOC103644325 (aspartokinase 1, chloroplastic-like)
- LOC100279553 (uncharacterized LOC100279553)
- LOC100136881 (monofunctional aspartate kinase 2)
- Zm00001eb280160

Amino acid metabolism > biosynthesis > aspartate family > aspartate-derived amino acids > aspartate-semialdehyde dehydrogenase (1):
- LOC100191334 (aspartate-semialdehyde dehydrogenase)

Amino acid metabolism > biosynthesis > aspartate family > aspartate-derived amino acids > lysine (9):
LOC100191234, LOC100194039, LOC100217223, LOC100272879, LOC100273126, LOC100273435, LOC100282239, LOC100283445, LOC542379

Amino acid metabolism > biosynthesis > aspartate family > aspartate-derived amino acids > bifunctional homoserine dehydrogenase and aspartate kinase (3):
- AKHSDH1 (Bifunctional aspartokinase/homoserine dehydrogenase 1, chloroplastic)
- LOC100280067 (uncharacterized LOC100280067)
- LOC542708 (aspartate kinase homoserine dehydrogenase 2)

Amino acid metabolism > biosynthesis > aspartate family > aspartate-derived amino acids > methionine (28):
- HMT-3 (Homocysteine S-methyltransferase 3)
- IDI2 (Methylthioribose-1-phosphate isomerase)
- LOC100191523 (uncharacterized LOC100191523)
- LOC100193148 (uncharacterized LOC100193148)
- LOC100194257 (uncharacterized LOC100194257)
- LOC100216585 (uncharacterized LOC100216585)
- LOC100281708 (Cystathionine beta-lyase chloroplastic)
- LOC100282341 (Probable bifunctional methylthioribulose-1-phosphate dehydratase/enolase-phosphatase E1)
- LOC100283015 (uncharacterized LOC100283015)
- LOC100286153 (uncharacterized LOC100286153)
- LOC100286299 (MTA/SAH nucleosidase)
- LOC103643555 (1,2-dihydroxy-3-keto-5-methylthiopentene dioxygenase 4)
- LOC103645417 (probable cystathionine gamma-synthase 2)
- LOC103645418 (probable cystathionine gamma-synthase 2)
- LOC541650 (cystathionine gamma-synthase 1)
- LOC541714 (5-methyltetrahydropteroyltriglutamate--homocysteine methyltransferase 1)
- LOC541873 (homocysteine S-methyltransferase 1)
- LOC541874 (homocysteine S-methyltransferase-2)
- LOC541876 (homocysteine S-methyltransferase 4)
- LOC541942 (uncharacterized LOC541942)
- MMT1 (Methionine S-methyltransferase)
- Zm00001eb132600
- Zm00001eb133410
- Zm00001eb187180
- Zm00001eb218580
- Zm00001eb235160
- Zm00001eb302510
- Zm00001eb420260

Amino acid metabolism > biosynthesis > aspartate family > aspartate-derived amino acids > threonine (3):
- LOC100283397 (threonine synthase)
- LOC100272752 (uncharacterized LOC100272752)
- LOC103630689 (threonine synthase, chloroplastic-like)

Amino acid metabolism > biosynthesis > aspartate family > aspartate-derived amino acids > isoleucine (15):
- LOC100191754 (uncharacterized LOC100191754)
- LOC100193695 (ketol-acid reductoisomerase)
- LOC100273379 (reactive Intermediate Deaminase A, chloroplastic)
- LOC100273676 (Dihydroxy-acid dehydratase chloroplastic)
- LOC100274341 (Acetolactate synthase 2, chloroplastic)
- LOC100279727 (uncharacterized LOC100279727)
- LOC100281255 (branched-chain-amino-acid aminotransferase)
- LOC100283367 (branched-chain-amino-acid aminotransferase)
- LOC100284799 (acetolactate synthase/ amino acid binding protein)
- LOC100285396 (acetolactate synthase 1)
- LOC100381801 (Acetolactate synthase small subunit 1 chloroplastic)
- LOC100384514 (Dihydroxy-acid dehydratase chloroplastic)
- LOC103628064 (methionine gamma-lyase)
- LOC103652503 (ketol-acid reductoisomerase, chloroplastic-like)
- Zm00001eb404340
